IMP biosynthesis via salvage pathway in Caenorhabditis remanei

Class: Purine metabolism. Proteins placed by automatic annotation (unreviewed entries).

Sub-pathway: IMP from AMP
Step 1 of 1: AMP deaminase (EC 3.5.4.6). Genes: CRE_11753 (E3M4H2)
  AMP + H2O + H(+) = IMP + NH4(+) [RHEA:14777]

Sub-pathway: IMP from hypoxanthine
Step 1 of 1: hypoxanthine phosphoribosyltransferase (EC 2.4.2.8). Genes: CRE_14212 (E3N1P5), CRE_30358 (E3NX42), FL82_19643 (A0A260YU40)
  IMP + diphosphate = hypoxanthine + 5-phospho-alpha-D-ribose 1-diphosphate [RHEA:17973]

Not placed at a step:
Other members. Genes: CRE_09656 (E3MX22), FL82_11911 (A0A260YRF0), FL82_08998 (A0A261A9C3)
